A KEGG organism pathway
Organism: Uloborus diversus (Eukaryotes > Animals > other Arthropods > Chelicerates)
The steps and any description are KEGG's general ones. This genome's genes are matched to them by orthology.
Only part of this genome's gene assignments is listed here.

Interactions and regulation (reference wiring, genes placed by orthology):
* Key: -> activation, -| inhibition, => induced expression, =| repressed expression, --- binding, -+- dissociation, ..> indirect effect, -/- lost interaction, ... state change.
* LanA/LanB1 -> mys/129216999 [ITGB1]/129217754 [ITGB1]
* 129231807 [COL2A]/129229654 [COL4A] -> mys/129216999 [ITGB1]/129217754 [ITGB1]
* LanA/LanB1 -> mys/129216999 [ITGB1]/129217754 [ITGB1]
* 129231807 [COL2A]/129229654 [COL4A] -> mys/129216999 [ITGB1]/129217754 [ITGB1]
* LanA/LanB1 -> mys/129216999 [ITGB1]/129217754 [ITGB1]
* 129226678 [RELN] -> mys/129216999 [ITGB1]/129217754 [ITGB1]
* 129221003 [THBS2S] -> mys/129216999 [ITGB1]/129217754 [ITGB1]
* LanA/LanB1 -> mys/129216999 [ITGB1]/129217754 [ITGB1]
* 129221003 [THBS2S] -> mys/129216999 [ITGB1]/129217754 [ITGB1]
* 129231807 [COL2A]/129229654 [COL4A] -> mys/129216999 [ITGB1]/129217754 [ITGB1]
* 129231807 [COL2A]/129229654 [COL4A] -> mys/129216999 [ITGB1]/129217754 [ITGB1]
* LanA/LanB1 -> mys/129216999 [ITGB1]/129217754 [ITGB1]
* 129221003 [THBS2S] -> mys/129216999 [ITGB1]/129217754 [ITGB1]
* LanA group (LanA, LanB1, 129231807 [COL2A], 129229654 [COL4A], 129221003 [THBS2S], 129226678 [RELN]) -> the complex of mys/129216999 [ITGB1]/129217754 [ITGB1] + 129218454 [ITGA9]/129216526 [ITGA8]/129225674 [ITGA8]
* the complex of mys/129216999 [ITGB1]/129217754 [ITGB1] + 129218454 [ITGA9]/129216526 [ITGA8]/129225674 [ITGA8] -> 129234215 [FLNA]; rhea; Vinc; Actn; 129225294 [FERMT2]; the complex of parvin + stck + Ilk; 129217364 [PTK2]/129219238 [PTK2]; Src64B
* Vinc -> 129227783 [ACTB_G1]
* rhea -> 129227783 [ACTB_G1]
* 129234215 [FLNA] -> 129227783 [ACTB_G1]
* the complex of parvin + stck + Ilk -> 129227783 [ACTB_G1]
* Actn -> 129227783 [ACTB_G1]
* Src64B -> Pi3K92E group (Pi3K92E, 129220246 [PIK3R1_2_3], 129220248 [PIK3R1_2_3], 129224851 [PIK3R1_2_3], 129228462 [PIK3CA_B_D])
* Pi3K92E group -> Akt (indirect effect)
* Akt -> Tor (phosphorylation)
* 129217364 [PTK2]/129219238 [PTK2] -> Pi3K92E group
* Ilk -| 129228119 [GSK3B]/129233910 [GSK3B] (phosphorylation)
* Ilk -> Akt (phosphorylation)
* 129228119 [GSK3B]/129233910 [GSK3B] -| arm (phosphorylation)
* arm -> 129229254 [CCND2]/129221923 [CCND3] (indirect effect)
* Mtl group (Mtl, 129227236 [RAC1], 129232744 [RAC1], 129216966 [RAC3]) -> 129227783 [ACTB_G1] (indirect effect)
* Cdc42 -> 129227783 [ACTB_G1] (indirect effect)

Genes:
* Pi3K92E (129224238): phosphatidylinositol 4,5-bisphosphate 3-kinase catalytic subunit delta isoform-like [K00922; EC 2.7.1.153]
* 129228462: phosphatidylinositol 4,5-bisphosphate 3-kinase catalytic subunit alpha isoform-like [K00922; EC 2.7.1.153]
* arm (129219653): catenin beta 1 [K02105]
* 129220246: phosphatidylinositol 3-kinase regulatory subunit alpha-like isoform X1 [K02649]
* 129220248: phosphatidylinositol 3-kinase regulatory subunit gamma-like isoform X1 [K02649]
* 129224851: phosphatidylinositol 3-kinase regulatory subunit alpha-like [K02649]
* 129228119: glycogen synthase kinase-3 beta-like isoform X1 [K03083; EC 2.7.11.26]
* 129233910: glycogen synthase kinase-3 beta-like [K03083; EC 2.7.11.26]
* 129224607: epidermal growth factor receptor-like [K04361; EC 2.7.10.1]
* Egfr (129229927): epidermal growth factor receptor-like [K04361; EC 2.7.10.1]
* 129227236: LOW QUALITY PROTEIN: ras-related C3 botulinum toxin substrate 1-like [K04392]
* 129232744: ras-related protein ced-10-like isoform X1 [K04392]
* Mtl (129234223): ras-related C3 botulinum toxin substrate 1-like [K04392]
* Cdc42 (129228216): cell division control protein 42 [K04393]
* 129234215: filamin-A-like [K04437]
* Akt (129226620): RAC serine/threonine-protein kinase-like [K04456; EC 2.7.11.1]
* 129221003: cartilage oligomeric matrix protein-like [K04659]
* 129234208: vascular endothelial growth factor receptor 1-like [K05097; EC 2.7.10.1]
* 129217750: hepatocyte growth factor receptor-like [K05099; EC 2.7.10.1]
* 129227783: actin, clone 403 [K05692]
* Actn (129224437): actinin alpha 1/4 [K05699]
* Vinc (129231317): vinculin [K05700]
* Src64B (129225436): tyrosine-protein kinase SRK3-like isoform X1 [K05704; EC 2.7.10.2]
* 129216999: integrin beta-PS-like isoform X1 [K05719]
* 129217754: integrin beta-PS-like [K05719]
* mys (129225084): integrin beta-PS-like [K05719]
* 129217364: focal adhesion kinase 1-like [K05725; EC 2.7.10.2]
* 129219238: focal adhesion kinase 1-like [K05725; EC 2.7.10.2]
* 129229654: collagen alpha-5(IV) chain-like [K06237]
* LanA (129229237): laminin, alpha 3/5 [K06240]
* LanB1 (129231294): laminin, beta 2 [K06243]
* 129226678: reelin [K06249; EC 3.4.21.-]
* rhea (129235307): talin [K06271]
* Ilk (129230085): integrin-linked protein kinase-like [K06272; EC 2.7.11.1]
* parvin (129227410): parvin [K06275]
* 129216526: integrin alpha-PS2-like [K06584]
* 129225674: LOW QUALITY PROTEIN: integrin alpha-PS2-like [K06584]
* 129218454: integrin alpha 9 [K06585]
* Tor (129229997): serine/threonine-protein kinase mTOR-like [K07203; EC 2.7.11.1]
* 129216966: Ras-related C3 botulinum toxin substrate 3 [K07861]
* 129229254: G1/S-specific cyclin-D2 [K10151]
* 129221923: G1/S-specific cyclin-D3 [K10152]
* 129225294: kindlin 2 [K17083]
* 129231807: collagen alpha-1(I) chain-like [K19719]
* stck (129219627): LIM and senescent cell antigen-like-containing domain protein 1/2 [K23354]

Name of this pathway: Integrin signaling - Uloborus diversus
KEGG pathway udv04518
